Brevinema_sp__NWS_MAG_00003__testmultiplegenomes_RAST_fbamodel_SEED_model (TheMEMOLab/SalmonMicrobialGenomeAtlas_SMGA): Carbon fixation in photosynthetic organisms
Organism: Brevinema sp.
3 reactions and 3 genes.
The model file names no subsystems; reactions are grouped by the subsystem or pathway that their identifiers have in BiGG, VMH, KEGG or MetaCyc, so a group may be only a fragment of its pathway.

reaction | equation | compartment | EC | gene rule | PMID
Sedoheptulose 1,7-bisphosphate D-glyceraldehyde-3-phosphate-lyase | Sedoheptulose 1,7-bisphosphate ⇌ Glycerone-phosphate + D-Erythrose4-phosphate | cytosol_0 | 4.1.2.-, 4.1.2.13 | Brevinema_sp._NWS_MAG_00003__testmultiplegenomes.RAST.CDS.1055 | -
D Fructose 6 phosphate D glyceraldehyde 3 phosphate glycolaldehyde transferase | D-fructose-6-phosphate + Glyceraldehyde3-phosphate ⇌ D-Xylulose5-phosphate + D-Erythrose4-phosphate | cytosol_0 | 2.2.1.1 | Brevinema_sp._NWS_MAG_00003__testmultiplegenomes.RAST.CDS.203 or Brevinema_sp._NWS_MAG_00003__testmultiplegenomes.RAST.CDS.202 | -
Sedoheptulose 1,7-bisphosphate 1-phosphohydrolase | H2O + Sedoheptulose 1,7-bisphosphate → Sedoheptulose7-phosphate + Phosphate | cytosol_0 | 3.1.3.11, 3.1.3.37 | unknown gene | -

Genes: Brevinema_sp._NWS_MAG_00003__testmultiplegenomes.RAST.CDS.1055, Brevinema_sp._NWS_MAG_00003__testmultiplegenomes.RAST.CDS.203, Brevinema_sp._NWS_MAG_00003__testmultiplegenomes.RAST.CDS.202